Aeromonas_bestiarum_S24_bc24_testmultiplegenomes (TheMEMOLab/SalmonMicrobialGenomeAtlas_SMGA): NAD metabolism
Organism: Aeromonas bestiarum
21 reactions and 21 genes.

- L-aspartate + H2O + O2 -> Hydrogen peroxide + Ammonium + Oxaloacetate in the cytosol. L-aspartate oxidase (EC 1.4.3.16, 1.4.3.2), encoded by Aeromonas_bestiarum_S24_bc24__testmultiplegenomes.RAST.CDS.4394.
- L-aspartate + Fumarate -> H+ + Iminoaspartate + Succinate in the cytosol. L-aspartate oxidase (EC 1.5.99), no gene assigned.
- Dihydroxyacetone phosphate + Iminoaspartate -> 2 H2O + phosphate + quinolinate(2-) in the cytosol. quinolinate synthase (EC 2.5.1.72), encoded by Aeromonas_bestiarum_S24_bc24__testmultiplegenomes.RAST.CDS.1347.
- 2 H+ + 5-Phospho-alpha-D-ribose 1-diphosphate + quinolinate(2-) -> CO2 + Nicotinate D-ribonucleotide + Diphosphate in the cytosol. Nicotinate-Nucleotide Diphosphorylase (Carboxylating) (EC 2.4.2.19), encoded by Aeromonas_bestiarum_S24_bc24__testmultiplegenomes.RAST.CDS.1118.
- ATP + H+ + Nicotinate D-ribonucleotide -> Deamino-NAD+ + Diphosphate in the cytosol. Nicotinate-Nucleotide Adenylyltransferase (EC 2.7.7.1, 2.7.7.18), encoded by Aeromonas_bestiarum_S24_bc24__testmultiplegenomes.RAST.CDS.1743.
- ATP + Deamino-NAD+ + Ammonium -> AMP + H+ + NAD+ + Diphosphate in the cytosol. NAD synthase (nh3) (EC 6.3.1.5, 6.3.5.1), encoded by Aeromonas_bestiarum_S24_bc24__testmultiplegenomes.RAST.CDS.4494.
- 5,6-Dimethylbenzimidazole + Nicotinate D-ribonucleotide -> N1-(5-Phospho-alpha-D-ribosyl)-5,6-dimethylbenzimidazole + H+ + Nicotinate in the cytosol. Nicotinate-nucleotide dimethylbenzimidazole phosphoribosyltransferase (EC 2.4.2.21), no gene assigned.
- ATP + H2O + Nicotinate + 5-Phospho-alpha-D-ribose 1-diphosphate -> ADP + Nicotinate D-ribonucleotide + phosphate + Diphosphate in the cytosol. nicotinic acid mononucleotide pyrophosphorylase (EC 6.3.4.21), encoded by Aeromonas_bestiarum_S24_bc24__testmultiplegenomes.RAST.CDS.766.
- H2O + Nicotinate D-ribonucleotide -> Nicotinate D-ribonucleoside + phosphate in the cytosol. Nicotinate D-Ribonucleotide Phosphohydrolase (EC 3.1.3.-, 3.1.3.5), encoded by Aeromonas_bestiarum_S24_bc24__testmultiplegenomes.RAST.CDS.4360 or (Aeromonas_bestiarum_S24_bc24__testmultiplegenomes.RAST.CDS.4173 or Aeromonas_bestiarum_S24_bc24__testmultiplegenomes.RAST.CDS.2616 or Aeromonas_bestiarum_S24_bc24__testmultiplegenomes.RAST.CDS.1835) or (Aeromonas_bestiarum_S24_bc24__testmultiplegenomes.RAST.CDS.4360 or Aeromonas_bestiarum_S24_bc24__testmultiplegenomes.RAST.CDS.2164 or Aeromonas_bestiarum_S24_bc24__testmultiplegenomes.RAST.CDS.681).
- H+ + Nicotinate + alpha-D-Ribose 1-phosphate <-> Nicotinate D-ribonucleoside + phosphate in the cytosol. nucleotide phosphatase (EC 2.4.2.1), encoded by Aeromonas_bestiarum_S24_bc24__testmultiplegenomes.RAST.CDS.1983 or Aeromonas_bestiarum_S24_bc24__testmultiplegenomes.RAST.CDS.1293.
- H2O + NMN <-> Ammonium + Nicotinate D-ribonucleotide in the cytosol. Nicotinamide-D-Ribonucleotide Amidohydrolase, encoded by Aeromonas_bestiarum_S24_bc24__testmultiplegenomes.RAST.CDS.1264.
- H+ + Nicotinate + 5-Phospho-alpha-D-ribose 1-diphosphate -> Nicotinate D-ribonucleotide + Diphosphate in the cytosol. NAPRTase (EC 2.4.2.11), encoded by Aeromonas_bestiarum_S24_bc24__testmultiplegenomes.RAST.CDS.766.
- L-aspartate + O2 -> Hydrogen peroxide + H+ + Iminoaspartate in the cytosol. L-aspartate oxidase (EC 1.4.3.16), encoded by Aeromonas_bestiarum_S24_bc24__testmultiplegenomes.RAST.CDS.4394.
- H2O + NAD+ -> AMP + 2 H+ + NMN in the cytosol. NAD diphosphatase (EC 3.6.1.22, 3.6.1.9), encoded by Aeromonas_bestiarum_S24_bc24__testmultiplegenomes.RAST.CDS.4410.
- ATP + H+ + NMN -> NAD+ + Diphosphate in the cytosol. nicotinamide-nucleotide adenylyltransferase (EC 2.7.7.1, 2.7.7.18), encoded by Aeromonas_bestiarum_S24_bc24__testmultiplegenomes.RAST.CDS.1743.
- ATP + NAD+ -> ADP + H+ + NADP+ in the cytosol. NAD Kinase (EC 2.7.1.23), encoded by Aeromonas_bestiarum_S24_bc24__testmultiplegenomes.RAST.CDS.2012.
- dTTP + NAD+ -> dTDP + H+ + NADP+ in the cytosol. NAD kinase (dTTP) (EC 2.7.1.23), encoded by Aeromonas_bestiarum_S24_bc24__testmultiplegenomes.RAST.CDS.2012.
- phosphate + N-Ribosylnicotinamide <-> H+ + Nicotinamide + alpha-D-Ribose 1-phosphate in the cytosol. Purine-Nucleoside Phosphorylase (EC 2.4.2, 2.4.2.1), encoded by (Aeromonas_bestiarum_S24_bc24__testmultiplegenomes.RAST.CDS.1293 or Aeromonas_bestiarum_S24_bc24__testmultiplegenomes.RAST.CDS.1983) or Aeromonas_bestiarum_S24_bc24__testmultiplegenomes.RAST.CDS.1830.
- H2O + Nicotinamide -> Nicotinate + Ammonium in the cytosol. nicotinamidase (EC 3.5.1.19), encoded by Aeromonas_bestiarum_S24_bc24__testmultiplegenomes.RAST.CDS.767.
- NAD+ + NADPH <-> NADH + NADP+ in the cytosol. NAD(P) transhydrogenase (B-specific), encoded by Aeromonas_bestiarum_S24_bc24__testmultiplegenomes.RAST.CDS.869 or Aeromonas_bestiarum_S24_bc24__testmultiplegenomes.RAST.CDS.869 or Aeromonas_bestiarum_S24_bc24__testmultiplegenomes.RAST.CDS.870.
- 2 H+ [extracellular space] + NADH [cytosol] + NADP+ [cytosol] -> 2 H+ [cytosol] + NAD+ [cytosol] + NADPH [cytosol]. NAD(P) transhydrogenase (EC 1.6.1.1), encoded by Aeromonas_bestiarum_S24_bc24__testmultiplegenomes.RAST.CDS.869 or Aeromonas_bestiarum_S24_bc24__testmultiplegenomes.RAST.CDS.870 or Aeromonas_bestiarum_S24_bc24__testmultiplegenomes.RAST.CDS.869.

Genes: Aeromonas_bestiarum_S24_bc24__testmultiplegenomes.RAST.CDS.4394, Aeromonas_bestiarum_S24_bc24__testmultiplegenomes.RAST.CDS.4410, Aeromonas_bestiarum_S24_bc24__testmultiplegenomes.RAST.CDS.2012, Aeromonas_bestiarum_S24_bc24__testmultiplegenomes.RAST.CDS.4494, Aeromonas_bestiarum_S24_bc24__testmultiplegenomes.RAST.CDS.766, Aeromonas_bestiarum_S24_bc24__testmultiplegenomes.RAST.CDS.1743, Aeromonas_bestiarum_S24_bc24__testmultiplegenomes.RAST.CDS.767, Aeromonas_bestiarum_S24_bc24__testmultiplegenomes.RAST.CDS.1118, Aeromonas_bestiarum_S24_bc24__testmultiplegenomes.RAST.CDS.1983, Aeromonas_bestiarum_S24_bc24__testmultiplegenomes.RAST.CDS.1293, Aeromonas_bestiarum_S24_bc24__testmultiplegenomes.RAST.CDS.4360, Aeromonas_bestiarum_S24_bc24__testmultiplegenomes.RAST.CDS.4173, Aeromonas_bestiarum_S24_bc24__testmultiplegenomes.RAST.CDS.2616, Aeromonas_bestiarum_S24_bc24__testmultiplegenomes.RAST.CDS.1835, Aeromonas_bestiarum_S24_bc24__testmultiplegenomes.RAST.CDS.2164, Aeromonas_bestiarum_S24_bc24__testmultiplegenomes.RAST.CDS.681, Aeromonas_bestiarum_S24_bc24__testmultiplegenomes.RAST.CDS.1830, Aeromonas_bestiarum_S24_bc24__testmultiplegenomes.RAST.CDS.1347, Aeromonas_bestiarum_S24_bc24__testmultiplegenomes.RAST.CDS.869, Aeromonas_bestiarum_S24_bc24__testmultiplegenomes.RAST.CDS.870, Aeromonas_bestiarum_S24_bc24__testmultiplegenomes.RAST.CDS.1264